Tetrahydrofolate biosynthesis in Belliella buryatensis

Class: Cofactor biosynthesis. Proteins placed by automatic annotation (unreviewed entries).

Sub-pathway: 2-amino-4-hydroxy-6-hydroxymethyl-7,8-dihydropteridine diphosphate from 7,8-dihydroneopterin triphosphate
Step 3 of 4: dihydroneopterin aldolase (EC 4.1.2.25). Genes: SAMN06295967_101272 (A0A239AMA3)
  7,8-dihydroneopterin = 6-hydroxymethyl-7,8-dihydropterin + glycolaldehyde [RHEA:10540]

Sub-pathway: 5,6,7,8-tetrahydrofolate from 7,8-dihydrofolate
Step 1 of 1: dihydrofolate reductase (EC 1.5.1.3). Genes: SAMN06295967_11141 (A0A239EZP6)
  (6S)-5,6,7,8-tetrahydrofolate + NADP(+) = 7,8-dihydrofolate + NADPH + H(+) [RHEA:15009]

Not placed at a step:
Other members. Genes: SAMN06295967_11242 (A0A239FCD6)
